XMP biosynthesis via de novo pathway in Roseisalinus antarcticus

Class: Purine metabolism. Proteins placed by automatic annotation (unreviewed entries).

Sub-pathway: XMP from IMP
Step 1 of 1: IMP dehydrogenase (EC 1.1.1.205). Genes: guaB (ROA7023_00062, A0A1Y5RFD4)
  IMP + NAD(+) + H2O = XMP + NADH + H(+) [RHEA:11708]
